UDP-α-D-galactose biosynthesis

Organism: Cucumis sativus
Source: CucumberCyc enzyme list, placed on PMN pathways by enzyme name (computationally predicted pathway/genome database)

Reactions in order:
1. UDP-α-D-glucose <=> UDP-α-D-galactose (EC 5.1.3.2; UDPGLUCEPIM-RXN)
   enzyme: UDP-glucose 4-epimerase, encoded by Cucsa.114950, Cucsa.302850, Cucsa.304070, Cucsa.137370, Cucsa.252430

Genes (5): Cucsa.114950, Cucsa.302850, Cucsa.304070, Cucsa.137370, Cucsa.252430

Identifier: PWY-7344
Synonyms: UDP-D-galactose biosynthesis
Pathway class: UDP-sugar Biosynthesis
Linked pathways: UDP-α-D-glucose -> UDP-α-D-glucose biosynthesis I
Evidence in the reference record: experimental

Summary (from the reference record of this pathway):
UDP-α-D-galactose is the activated form of D-galactopyranose. While it is often produced as an intermediate of galactose catabolism (see D-galactose degradation I (Leloir pathway)), this nucleotide sugar is also involved in the production of many types of polysaccharides, glycans, and glycoconjugates in both prokaryotes and eukaryotes. In prokaryotes, UDP-α-D-galactose is a common precursor for O-antigens and S-layer polysaccharides (see superpathway of UDP-glucose-derived O-antigen building blocks biosynthesis), protein glycosylation (see for example protein O-glycosylation (bacterial)) and cell wall polymers (see mycolyl-arabinogalactan-peptidoglycan complex biosynthesis). A few examples for eukaryotic polysaccharides whose biosynthesis requires UDP-α-D-galactose include xyloglucans (xyloglucan biosynthesis), glycolipids (galactolipid biosynthesis I), glycosaminoglycans (glycosaminoglycan-protein linkage region biosynthesis), glycoalkaloids (α-solanine/α-chaconine biosynthesis), fagopyritols (A series fagopyritols biosynthesis) and saponins (soybean saponin I biosynthesis).
